FMN biosynthesis in Limoniibacter endophyticus

Class: Cofactor biosynthesis. Proteins placed by automatic annotation (unreviewed entries).

Sub-pathway: FMN from riboflavin (ATP route)
Step 1 of 1: riboflavin kinase (EC 2.7.1.26); FAD synthase (EC 2.7.7.2). Genes: GCM10010136_12320 (A0A8J3GGV1)
  riboflavin + ATP = FMN + ADP + H(+) [RHEA:14357]
  FMN + ATP + H(+) = FAD + diphosphate [RHEA:17237]
